Clusters of the STRING functional association network
Organism: Laodelphax striatellus
Each line gives the genes, then the name.

A0A0C5AQN8 (26S proteasome non-ATPase regulatory subunit 7); A0A0C5AST9 (26S proteasome non-ATPase regulatory subunit 3); A0A482WFD6 (MPN domain-containing protein); A0A482WKW8 (Uncharacterized protein); A0A482WLZ6 (AAA domain-containing protein); A0A482WM07 (PCI domain-containing protein); A0A482WM53 (Proteasome subunit alpha type); A0A482WMY3 (Proteasome subunit alpha type); A0A482WPX2 (Proteasome subunit alpha type); A0A482WTM9 (RPN13_C domain-containing protein); A0A482WV16 (MPN domain-containing protein); A0A482WV72 (AAA domain-containing protein); A0A482WW61 (AAA domain-containing protein); A0A482WWZ6 (Proteasome subunit beta); A0A482WXE5 (Proteasome subunit alpha type); A0A482WYS0 (Proteasome subunit alpha type); A0A482WZM0 (Proteasome subunit alpha type); A0A482X1N0 (Uncharacterized protein); A0A482X204 (Uncharacterized protein); A0A482X231 (Pr_beta_C domain-containing protein); A0A482X271 (WD_REPEATS_REGION domain-containing protein); A0A482X4U9 (ANK_REP_REGION domain-containing protein); A0A482X674 (Ubiquitin carboxyl-terminal hydrolase); A0A482X6U5 (JAB_MPN domain-containing protein); A0A482X720 (AAA domain-containing protein); A0A482X738 (Uncharacterized protein); A0A482X8L2 (PCI domain-containing protein); A0A482XAY4 (PDZ domain-containing protein); A0A482XAY7 (AAA domain-containing protein); A0A482XBT4 (Ubiquitin-like domain-containing protein); A0A482XCW5 (AAA domain-containing protein); A0A482XD32 (Uncharacterized protein); A0A482XDC3 (RPN2_C domain-containing protein); A0A482XDJ1 (Proteasome subunit beta); A0A482XGT4 (Proteasome subunit beta); A0A482XII9 (PCI domain-containing protein); A0A482XIJ2 (Proteasome subunit beta); A0A482XJ35 (Uncharacterized protein); A0A482XK39 (Proteasome subunit alpha type); A0A482XK41 (26S proteasome non-ATPase regulatory subunit 2); A0A482XNT9 (PCI domain-containing protein); A0A482XP26 (VWFA domain-containing protein); A0A482XQ15 (Uncharacterized protein); A0A482XQ19 (Uncharacterized protein); A0A482XQF4 (Proteasome subunit beta); A0A482XS17 (Uncharacterized protein); A0A482XTJ3 (Uncharacterized protein); A0A482XV33 (Proteasome subunit beta); M9W042_LAOST (26S proteasome non-ATPase regulatory subunit 8) -> Proteasome complex
A0A0C5AQN8 (26S proteasome non-ATPase regulatory subunit 7); A0A0C5AST9 (26S proteasome non-ATPase regulatory subunit 3); A0A482WFD6 (MPN domain-containing protein); A0A482WLZ6 (AAA domain-containing protein); A0A482WM07 (PCI domain-containing protein); A0A482WM53 (Proteasome subunit alpha type); A0A482WMY3 (Proteasome subunit alpha type); A0A482WPX2 (Proteasome subunit alpha type); A0A482WTM9 (RPN13_C domain-containing protein); A0A482WV16 (MPN domain-containing protein); A0A482WV72 (AAA domain-containing protein); A0A482WW61 (AAA domain-containing protein); A0A482WWZ6 (Proteasome subunit beta); A0A482WXE5 (Proteasome subunit alpha type); A0A482WYS0 (Proteasome subunit alpha type); A0A482WZM0 (Proteasome subunit alpha type); A0A482X1N0 (Uncharacterized protein); A0A482X204 (Uncharacterized protein); A0A482X231 (Pr_beta_C domain-containing protein); A0A482X674 (Ubiquitin carboxyl-terminal hydrolase); A0A482X6U5 (JAB_MPN domain-containing protein); A0A482X720 (AAA domain-containing protein); A0A482X8L2 (PCI domain-containing protein); A0A482XAY7 (AAA domain-containing protein); A0A482XCW5 (AAA domain-containing protein); A0A482XD32 (Uncharacterized protein); A0A482XDC3 (RPN2_C domain-containing protein); A0A482XDJ1 (Proteasome subunit beta); A0A482XGT4 (Proteasome subunit beta); A0A482XII9 (PCI domain-containing protein); A0A482XIJ2 (Proteasome subunit beta); A0A482XJ35 (Uncharacterized protein); A0A482XK39 (Proteasome subunit alpha type); A0A482XK41 (26S proteasome non-ATPase regulatory subunit 2); A0A482XNT9 (PCI domain-containing protein); A0A482XP26 (VWFA domain-containing protein); A0A482XQ15 (Uncharacterized protein); A0A482XQ19 (Uncharacterized protein); A0A482XQF4 (Proteasome subunit beta); A0A482XS17 (Uncharacterized protein); A0A482XV33 (Proteasome subunit beta); M9W042_LAOST (26S proteasome non-ATPase regulatory subunit 8) -> Cross-presentation of soluble exogenous antigens (endosomes)
A0A0C5AQN8 (26S proteasome non-ATPase regulatory subunit 7); A0A0C5AST9 (26S proteasome non-ATPase regulatory subunit 3); A0A482WLZ6 (AAA domain-containing protein); A0A482WM07 (PCI domain-containing protein); A0A482WM53 (Proteasome subunit alpha type); A0A482WMY3 (Proteasome subunit alpha type); A0A482WPX2 (Proteasome subunit alpha type); A0A482WTM9 (RPN13_C domain-containing protein); A0A482WV16 (MPN domain-containing protein); A0A482WV72 (AAA domain-containing protein); A0A482WW61 (AAA domain-containing protein); A0A482WWZ6 (Proteasome subunit beta); A0A482WXE5 (Proteasome subunit alpha type); A0A482WYS0 (Proteasome subunit alpha type); A0A482WZM0 (Proteasome subunit alpha type); A0A482X1N0 (Uncharacterized protein); A0A482X231 (Pr_beta_C domain-containing protein); A0A482X674 (Ubiquitin carboxyl-terminal hydrolase); A0A482X720 (AAA domain-containing protein); A0A482X8L2 (PCI domain-containing protein); A0A482XAY7 (AAA domain-containing protein); A0A482XCW5 (AAA domain-containing protein); A0A482XDC3 (RPN2_C domain-containing protein); A0A482XDJ1 (Proteasome subunit beta); A0A482XGT4 (Proteasome subunit beta); A0A482XII9 (PCI domain-containing protein); A0A482XIJ2 (Proteasome subunit beta); A0A482XK39 (Proteasome subunit alpha type); A0A482XK41 (26S proteasome non-ATPase regulatory subunit 2); A0A482XNT9 (PCI domain-containing protein); A0A482XP26 (VWFA domain-containing protein); A0A482XQ15 (Uncharacterized protein); A0A482XQ19 (Uncharacterized protein); A0A482XQF4 (Proteasome subunit beta); A0A482XS17 (Uncharacterized protein); A0A482XV33 (Proteasome subunit beta); M9W042_LAOST (26S proteasome non-ATPase regulatory subunit 8) -> Proteasome complex
A0A0C5AQN8 (26S proteasome non-ATPase regulatory subunit 7); A0A0C5AST9 (26S proteasome non-ATPase regulatory subunit 3); A0A482WLZ6 (AAA domain-containing protein); A0A482WM07 (PCI domain-containing protein); A0A482WM53 (Proteasome subunit alpha type); A0A482WMY3 (Proteasome subunit alpha type); A0A482WPX2 (Proteasome subunit alpha type); A0A482WTM9 (RPN13_C domain-containing protein); A0A482WV16 (MPN domain-containing protein); A0A482WV72 (AAA domain-containing protein); A0A482WW61 (AAA domain-containing protein); A0A482WWZ6 (Proteasome subunit beta); A0A482WYS0 (Proteasome subunit alpha type); A0A482WZM0 (Proteasome subunit alpha type); A0A482X1N0 (Uncharacterized protein); A0A482X231 (Pr_beta_C domain-containing protein); A0A482X674 (Ubiquitin carboxyl-terminal hydrolase); A0A482X720 (AAA domain-containing protein); A0A482X8L2 (PCI domain-containing protein); A0A482XAY7 (AAA domain-containing protein); A0A482XCW5 (AAA domain-containing protein); A0A482XDJ1 (Proteasome subunit beta); A0A482XGT4 (Proteasome subunit beta); A0A482XII9 (PCI domain-containing protein); A0A482XIJ2 (Proteasome subunit beta); A0A482XK39 (Proteasome subunit alpha type); A0A482XK41 (26S proteasome non-ATPase regulatory subunit 2); A0A482XNT9 (PCI domain-containing protein); A0A482XP26 (VWFA domain-containing protein); A0A482XQ19 (Uncharacterized protein); A0A482XV33 (Proteasome subunit beta); M9W042_LAOST (26S proteasome non-ATPase regulatory subunit 8) -> Proteasome complex
A0A0C5AST9 (26S proteasome non-ATPase regulatory subunit 3); A0A482WLZ6 (AAA domain-containing protein); A0A482WM07 (PCI domain-containing protein); A0A482WMY3 (Proteasome subunit alpha type); A0A482WPX2 (Proteasome subunit alpha type); A0A482WV16 (MPN domain-containing protein); A0A482WV72 (AAA domain-containing protein); A0A482WW61 (AAA domain-containing protein); A0A482WWZ6 (Proteasome subunit beta); A0A482WYS0 (Proteasome subunit alpha type); A0A482WZM0 (Proteasome subunit alpha type); A0A482X674 (Ubiquitin carboxyl-terminal hydrolase); A0A482X720 (AAA domain-containing protein); A0A482X8L2 (PCI domain-containing protein); A0A482XAY7 (AAA domain-containing protein); A0A482XCW5 (AAA domain-containing protein); A0A482XDJ1 (Proteasome subunit beta); A0A482XGT4 (Proteasome subunit beta); A0A482XII9 (PCI domain-containing protein); A0A482XIJ2 (Proteasome subunit beta); A0A482XK39 (Proteasome subunit alpha type); A0A482XK41 (26S proteasome non-ATPase regulatory subunit 2); A0A482XNT9 (PCI domain-containing protein); A0A482XP26 (VWFA domain-containing protein); A0A482XQ19 (Uncharacterized protein); A0A482XV33 (Proteasome subunit beta); M9W042_LAOST (26S proteasome non-ATPase regulatory subunit 8) -> Proteasome complex
A0A0C5AST9 (26S proteasome non-ATPase regulatory subunit 3); A0A482WLZ6 (AAA domain-containing protein); A0A482WM07 (PCI domain-containing protein); A0A482WV72 (AAA domain-containing protein); A0A482WW61 (AAA domain-containing protein); A0A482X720 (AAA domain-containing protein); A0A482X8L2 (PCI domain-containing protein); A0A482XAY7 (AAA domain-containing protein); A0A482XCW5 (AAA domain-containing protein); A0A482XII9 (PCI domain-containing protein); A0A482XK41 (26S proteasome non-ATPase regulatory subunit 2); A0A482XNT9 (PCI domain-containing protein); A0A482XP26 (VWFA domain-containing protein) -> Proteasome regulatory particle
A0A482WLZ6 (AAA domain-containing protein); A0A482WV72 (AAA domain-containing protein); A0A482X8L2 (PCI domain-containing protein); A0A482XAY7 (AAA domain-containing protein); A0A482XCW5 (AAA domain-containing protein); A0A482XII9 (PCI domain-containing protein); A0A482XP26 (VWFA domain-containing protein) -> Proteasome-activating activity, and 26S proteasome subunit RPN7
A0A482WMY3 (Proteasome subunit alpha type); A0A482WPX2 (Proteasome subunit alpha type); A0A482WWZ6 (Proteasome subunit beta); A0A482WYS0 (Proteasome subunit alpha type); A0A482WZM0 (Proteasome subunit alpha type); A0A482XDJ1 (Proteasome subunit beta); A0A482XGT4 (Proteasome subunit beta); A0A482XIJ2 (Proteasome subunit beta); A0A482XK39 (Proteasome subunit alpha type); A0A482XQ19 (Uncharacterized protein); A0A482XV33 (Proteasome subunit beta) -> Threonine protease
A0A482WEQ8 (Ubiquitin-like domain-containing protein); A0A482WFK1 (Uncharacterized protein); A0A482WJ04 (Uncharacterized protein); A0A482WKU5 (Uncharacterized protein); A0A482WLK0 (Uncharacterized protein); A0A482WMN8 (PRKCSH domain-containing protein); A0A482WNG8 (Uncharacterized protein); A0A482WNS5 (UBX domain-containing protein); A0A482WPB5 (Uncharacterized protein); A0A482WRM2 (TRC8_N domain-containing protein); A0A482WS45 (Uncharacterized protein); A0A482WTE6 (AAA domain-containing protein); A0A482WUJ1 (Uncharacterized protein); A0A482WVR7 (Uncharacterized protein); A0A482WWC3 (Uncharacterized protein); A0A482WXD1 (CDC48_N domain-containing protein); A0A482WY11 (RING-type domain-containing protein); A0A482WZH5 (Uncharacterized protein); A0A482X1H8 (Derlin); A0A482X1Z6 (Uncharacterized protein); A0A482X3V5 (Uncharacterized protein); A0A482X4B1 (Uncharacterized protein); A0A482X535 (UBX domain-containing protein); A0A482X5K7 (Uncharacterized protein); A0A482X6Y8 (Uncharacterized protein); A0A482X9J1 (UBX domain-containing protein); A0A482XAL7 (Uncharacterized protein); A0A482XBT7 (RING-type domain-containing protein); A0A482XDK9 (ATPase_AAA_core domain-containing protein); A0A482XEL9 (Uncharacterized protein); A0A482XF93 (SEP domain-containing protein); A0A482XFE3 (Uncharacterized protein); A0A482XG97 (RING-type domain-containing protein); A0A482XGH9 (PAW domain-containing protein); A0A482XGZ8 (U-box domain-containing protein); A0A482XIB0 (Uncharacterized protein); A0A482XIH8 (Uncharacterized protein); A0A482XJQ7 (AAA_lid_3 domain-containing protein); A0A482XK32 (UBX domain-containing protein); A0A482XKA8 (Uncharacterized protein); A0A482XKD9 (Uncharacterized protein); A0A482XL76 (Uncharacterized protein); A0A482XMZ1 (Uncharacterized protein); A0A482XPU4 (U-box domain-containing protein); A0A482XQE7 (ATPase_AAA_core domain-containing protein); A0A482XQU4 (Ubiquitin-like domain-containing protein); A0A482XRL6 (Josephin domain-containing protein); A0A482XRS6 (Derlin); A0A482XTY7 (UBX domain-containing protein); A0A482XZ71 (UN_NPL4 domain-containing protein) -> Mixed, incl. ERAD pathway, and AAA ATPase, AAA+ lid domain
A0A482WEQ8 (Ubiquitin-like domain-containing protein); A0A482WJ04 (Uncharacterized protein); A0A482WKU5 (Uncharacterized protein); A0A482WNS5 (UBX domain-containing protein); A0A482WPB5 (Uncharacterized protein); A0A482WVR7 (Uncharacterized protein); A0A482WWC3 (Uncharacterized protein); A0A482WXD1 (CDC48_N domain-containing protein); A0A482WZH5 (Uncharacterized protein); A0A482X1Z6 (Uncharacterized protein); A0A482X3V5 (Uncharacterized protein); A0A482X4B1 (Uncharacterized protein); A0A482X535 (UBX domain-containing protein); A0A482X5K7 (Uncharacterized protein); A0A482X9J1 (UBX domain-containing protein); A0A482XDK9 (ATPase_AAA_core domain-containing protein); A0A482XEL9 (Uncharacterized protein); A0A482XF93 (SEP domain-containing protein); A0A482XFE3 (Uncharacterized protein); A0A482XGH9 (PAW domain-containing protein); A0A482XGZ8 (U-box domain-containing protein); A0A482XIH8 (Uncharacterized protein); A0A482XJQ7 (AAA_lid_3 domain-containing protein); A0A482XK32 (UBX domain-containing protein); A0A482XKA8 (Uncharacterized protein); A0A482XKD9 (Uncharacterized protein); A0A482XMZ1 (Uncharacterized protein); A0A482XPU4 (U-box domain-containing protein); A0A482XQU4 (Ubiquitin-like domain-containing protein); A0A482XRL6 (Josephin domain-containing protein); A0A482XTY7 (UBX domain-containing protein); A0A482XZ71 (UN_NPL4 domain-containing protein) -> Mixed, incl. UBX domain, and Cellular response to virus
A0A482WJ04 (Uncharacterized protein); A0A482WKU5 (Uncharacterized protein); A0A482WNS5 (UBX domain-containing protein); A0A482WPB5 (Uncharacterized protein); A0A482WVR7 (Uncharacterized protein); A0A482WWC3 (Uncharacterized protein); A0A482WXD1 (CDC48_N domain-containing protein); A0A482WZH5 (Uncharacterized protein); A0A482X3V5 (Uncharacterized protein); A0A482X4B1 (Uncharacterized protein); A0A482X535 (UBX domain-containing protein); A0A482X9J1 (UBX domain-containing protein); A0A482XEL9 (Uncharacterized protein); A0A482XF93 (SEP domain-containing protein); A0A482XFE3 (Uncharacterized protein); A0A482XGZ8 (U-box domain-containing protein); A0A482XIH8 (Uncharacterized protein); A0A482XJQ7 (AAA_lid_3 domain-containing protein); A0A482XK32 (UBX domain-containing protein); A0A482XTY7 (UBX domain-containing protein); A0A482XZ71 (UN_NPL4 domain-containing protein) -> UBX domain, and Cellular response to virus
A0A482WJ04 (Uncharacterized protein); A0A482WNS5 (UBX domain-containing protein); A0A482WPB5 (Uncharacterized protein); A0A482WWC3 (Uncharacterized protein); A0A482WXD1 (CDC48_N domain-containing protein); A0A482WZH5 (Uncharacterized protein); A0A482X4B1 (Uncharacterized protein); A0A482X535 (UBX domain-containing protein); A0A482X9J1 (UBX domain-containing protein); A0A482XFE3 (Uncharacterized protein); A0A482XK32 (UBX domain-containing protein); A0A482XTY7 (UBX domain-containing protein); A0A482XZ71 (UN_NPL4 domain-containing protein) -> UBX domain, and Lysosomal membrane organization
A0A482WPB5 (Uncharacterized protein); A0A482WXD1 (CDC48_N domain-containing protein); A0A482X535 (UBX domain-containing protein); A0A482XFE3 (Uncharacterized protein); A0A482XK32 (UBX domain-containing protein) -> UBX domain
A0A482WKU5 (Uncharacterized protein); A0A482WVR7 (Uncharacterized protein); A0A482X3V5 (Uncharacterized protein); A0A482XEL9 (Uncharacterized protein); A0A482XIH8 (Uncharacterized protein) -> Mixed, incl. Nuclear pore localisation protein NPL4, and Ubiquitin recycling
A0A482WEQ8 (Ubiquitin-like domain-containing protein); A0A482X1Z6 (Uncharacterized protein); A0A482XDK9 (ATPase_AAA_core domain-containing protein); A0A482XGH9 (PAW domain-containing protein); A0A482XKA8 (Uncharacterized protein); A0A482XKD9 (Uncharacterized protein); A0A482XMZ1 (Uncharacterized protein); A0A482XPU4 (U-box domain-containing protein); A0A482XQU4 (Ubiquitin-like domain-containing protein); A0A482XRL6 (Josephin domain-containing protein) -> Mixed, incl. Ubiquilin, and Josephin domain DUBs
A0A482X1Z6 (Uncharacterized protein); A0A482XDK9 (ATPase_AAA_core domain-containing protein); A0A482XGH9 (PAW domain-containing protein); A0A482XKD9 (Uncharacterized protein); A0A482XPU4 (U-box domain-containing protein) -> Heat shock chaperonin-binding, and PUB domain
A0A482WFK1 (Uncharacterized protein); A0A482WLK0 (Uncharacterized protein); A0A482WMN8 (PRKCSH domain-containing protein); A0A482WNG8 (Uncharacterized protein); A0A482WRM2 (TRC8_N domain-containing protein); A0A482WS45 (Uncharacterized protein); A0A482WY11 (RING-type domain-containing protein); A0A482X1H8 (Derlin); A0A482X6Y8 (Uncharacterized protein); A0A482XAL7 (Uncharacterized protein); A0A482XBT7 (RING-type domain-containing protein); A0A482XG97 (RING-type domain-containing protein); A0A482XIB0 (Uncharacterized protein); A0A482XL76 (Uncharacterized protein); A0A482XRS6 (Derlin) -> Mixed, incl. ER ubiquitin ligase complex, and Sel1-like repeat
A0A482WFK1 (Uncharacterized protein); A0A482WLK0 (Uncharacterized protein); A0A482WMN8 (PRKCSH domain-containing protein); A0A482WNG8 (Uncharacterized protein); A0A482WS45 (Uncharacterized protein); A0A482WY11 (RING-type domain-containing protein); A0A482X1H8 (Derlin); A0A482X6Y8 (Uncharacterized protein); A0A482XBT7 (RING-type domain-containing protein); A0A482XRS6 (Derlin) -> ER ubiquitin ligase complex, and Protein OS-9-like
A0A482WMN8 (PRKCSH domain-containing protein); A0A482WS45 (Uncharacterized protein); A0A482X1H8 (Derlin); A0A482X6Y8 (Uncharacterized protein); A0A482XRS6 (Derlin) -> Derlin, and CUE domain
A0A482WF78 (UBIQUITIN_CONJUGAT_2 domain-containing protein); A0A482WGZ5 (UBIQUITIN_CONJUGAT_2 domain-containing protein); A0A482WHB2 (Uncharacterized protein); A0A482WHE8 (UBIQUITIN_CONJUGAT_2 domain-containing protein); A0A482WHV9 (TOPEUc domain-containing protein); A0A482WIT8 (Uncharacterized protein); A0A482WKC2 (Uncharacterized protein); A0A482WLZ4 (UBIQUITIN_CONJUGAT_2 domain-containing protein); A0A482WM87 (UBA_e1_C domain-containing protein); A0A482WM96 (UBIQUITIN_CONJUGAT_2 domain-containing protein); A0A482WP31 (Uncharacterized protein); A0A482WS81 (RBR-type E3 ubiquitin transferase); A0A482WUV1 (UBIQUITIN_CONJUGAT_2 domain-containing protein); A0A482WVA1 (CUE domain-containing protein); A0A482WVC4 (RBR-type E3 ubiquitin transferase); A0A482WVP5 (UBIQUITIN_CONJUGAT_2 domain-containing protein); A0A482WWJ1 (TMEM189_B_dmain domain-containing protein); A0A482WXQ5 (RBR-type E3 ubiquitin transferase); A0A482WZ20 (UBIQUITIN_CONJUGAT_2 domain-containing protein); A0A482WZ32 (Uncharacterized protein); A0A482WZA0 (Uncharacterized protein); A0A482WZG9 (Uncharacterized protein); A0A482WZW3 (UBIQUITIN_CONJUGAT_2 domain-containing protein); A0A482X0W0 (HECT domain-containing protein); A0A482X104 (Rad60-SLD domain-containing protein); A0A482X2N1 (DNA topoisomerase 2); A0A482X2X6 (UBIQUITIN_CONJUGAT_2 domain-containing protein); A0A482X322 (Uncharacterized protein); A0A482X3E1 (U-box domain-containing protein); A0A482X3Z7 (UBIQUITIN_CONJUGAT_2 domain-containing protein); A0A482X498 (Uncharacterized protein); A0A482X533 (Uncharacterized protein); A0A482X6J9 (UBIQUITIN_CONJUGAT_2 domain-containing protein); A0A482X7B1 (Uncharacterized protein); A0A482X7Y9 (UBIQUITIN_CONJUGAT_2 domain-containing protein); A0A482X813 (Uncharacterized protein); A0A482X9L1 (UBIQUITIN_CONJUGAT_2 domain-containing protein); A0A482XA06 (E3 ubiquitin protein ligase); A0A482XBN2 (UBIQUITIN_CONJUGAT_2 domain-containing protein); A0A482XDF5 (UBIQUITIN_CONJUGAT_2 domain-containing protein); UBC13 (Ubiquitin conjugating enzyme E2); A0A482XEM2 (Uncharacterized protein); A0A482XFV3 (Uncharacterized protein); A0A482XGH4 (RING-type domain-containing protein); A0A482XHF9 (UBIQUITIN_CONJUGAT_2 domain-containing protein); A0A482XIF2 (UBIQUITIN_CONJUGAT_2 domain-containing protein); A0A482XIM0 (UBIQUITIN_CONJUGAT_2 domain-containing protein); A0A482XJ47 (E3 ubiquitin protein ligase); A0A482XKN3 (Uncharacterized protein); A0A482XL46 (USP8_interact domain-containing protein); A0A482XNU4 (Uncharacterized protein); A0A482XNW4 (WW domain-containing protein); A0A482XPA4 (Uncharacterized protein); A0A482XQ94 (Ubiquitin thioesterase); A0A482XQN6 (UBIQUITIN_CONJUGAT_2 domain-containing protein); A0A482XS33 (SP-RING-type domain-containing protein); A0A482XSU8 (Uncharacterized protein); A0A482XUB3 (HECT domain-containing protein) -> Mixed, incl. Ubiquitin conjugating enzyme activity, and Ubiquitin conjugating enzyme binding
A0A482WF78 (UBIQUITIN_CONJUGAT_2 domain-containing protein); A0A482WGZ5 (UBIQUITIN_CONJUGAT_2 domain-containing protein); A0A482WHB2 (Uncharacterized protein); A0A482WHV9 (TOPEUc domain-containing protein); A0A482WIT8 (Uncharacterized protein); A0A482WKC2 (Uncharacterized protein); A0A482WLZ4 (UBIQUITIN_CONJUGAT_2 domain-containing protein); A0A482WM87 (UBA_e1_C domain-containing protein); A0A482WM96 (UBIQUITIN_CONJUGAT_2 domain-containing protein); A0A482WS81 (RBR-type E3 ubiquitin transferase); A0A482WUV1 (UBIQUITIN_CONJUGAT_2 domain-containing protein); A0A482WVC4 (RBR-type E3 ubiquitin transferase); A0A482WVP5 (UBIQUITIN_CONJUGAT_2 domain-containing protein); A0A482WWJ1 (TMEM189_B_dmain domain-containing protein); A0A482WXQ5 (RBR-type E3 ubiquitin transferase); A0A482WZ32 (Uncharacterized protein); A0A482WZG9 (Uncharacterized protein); A0A482WZW3 (UBIQUITIN_CONJUGAT_2 domain-containing protein); A0A482X0W0 (HECT domain-containing protein); A0A482X104 (Rad60-SLD domain-containing protein); A0A482X2N1 (DNA topoisomerase 2); A0A482X2X6 (UBIQUITIN_CONJUGAT_2 domain-containing protein); A0A482X322 (Uncharacterized protein); A0A482X3E1 (U-box domain-containing protein); A0A482X3Z7 (UBIQUITIN_CONJUGAT_2 domain-containing protein); A0A482X498 (Uncharacterized protein); A0A482X533 (Uncharacterized protein); A0A482X6J9 (UBIQUITIN_CONJUGAT_2 domain-containing protein); A0A482X7B1 (Uncharacterized protein); A0A482X7Y9 (UBIQUITIN_CONJUGAT_2 domain-containing protein); A0A482X813 (Uncharacterized protein); A0A482X9L1 (UBIQUITIN_CONJUGAT_2 domain-containing protein); A0A482XA06 (E3 ubiquitin protein ligase); A0A482XBN2 (UBIQUITIN_CONJUGAT_2 domain-containing protein); A0A482XDF5 (UBIQUITIN_CONJUGAT_2 domain-containing protein); UBC13 (Ubiquitin conjugating enzyme E2); A0A482XEM2 (Uncharacterized protein); A0A482XFV3 (Uncharacterized protein); A0A482XGH4 (RING-type domain-containing protein); A0A482XHF9 (UBIQUITIN_CONJUGAT_2 domain-containing protein); A0A482XIF2 (UBIQUITIN_CONJUGAT_2 domain-containing protein); A0A482XIM0 (UBIQUITIN_CONJUGAT_2 domain-containing protein); A0A482XJ47 (E3 ubiquitin protein ligase); A0A482XKN3 (Uncharacterized protein); A0A482XL46 (USP8_interact domain-containing protein); A0A482XNU4 (Uncharacterized protein); A0A482XNW4 (WW domain-containing protein); A0A482XPA4 (Uncharacterized protein); A0A482XQ94 (Ubiquitin thioesterase); A0A482XQN6 (UBIQUITIN_CONJUGAT_2 domain-containing protein); A0A482XS33 (SP-RING-type domain-containing protein); A0A482XSU8 (Uncharacterized protein); A0A482XUB3 (HECT domain-containing protein) -> Mixed, incl. Ubiquitin conjugating enzyme activity, and Ubiquitin conjugating enzyme binding
A0A482WF78 (UBIQUITIN_CONJUGAT_2 domain-containing protein); A0A482WGZ5 (UBIQUITIN_CONJUGAT_2 domain-containing protein); A0A482WHB2 (Uncharacterized protein); A0A482WHV9 (TOPEUc domain-containing protein); A0A482WIT8 (Uncharacterized protein); A0A482WKC2 (Uncharacterized protein); A0A482WLZ4 (UBIQUITIN_CONJUGAT_2 domain-containing protein); A0A482WM87 (UBA_e1_C domain-containing protein); A0A482WM96 (UBIQUITIN_CONJUGAT_2 domain-containing protein); A0A482WS81 (RBR-type E3 ubiquitin transferase); A0A482WUV1 (UBIQUITIN_CONJUGAT_2 domain-containing protein); A0A482WVC4 (RBR-type E3 ubiquitin transferase); A0A482WVP5 (UBIQUITIN_CONJUGAT_2 domain-containing protein); A0A482WWJ1 (TMEM189_B_dmain domain-containing protein); A0A482WXQ5 (RBR-type E3 ubiquitin transferase); A0A482WZ32 (Uncharacterized protein); A0A482WZG9 (Uncharacterized protein); A0A482WZW3 (UBIQUITIN_CONJUGAT_2 domain-containing protein); A0A482X0W0 (HECT domain-containing protein); A0A482X104 (Rad60-SLD domain-containing protein); A0A482X2N1 (DNA topoisomerase 2); A0A482X2X6 (UBIQUITIN_CONJUGAT_2 domain-containing protein); A0A482X322 (Uncharacterized protein); A0A482X3E1 (U-box domain-containing protein); A0A482X3Z7 (UBIQUITIN_CONJUGAT_2 domain-containing protein); A0A482X533 (Uncharacterized protein); A0A482X6J9 (UBIQUITIN_CONJUGAT_2 domain-containing protein); A0A482X7B1 (Uncharacterized protein); A0A482X7Y9 (UBIQUITIN_CONJUGAT_2 domain-containing protein); A0A482X813 (Uncharacterized protein); A0A482X9L1 (UBIQUITIN_CONJUGAT_2 domain-containing protein); A0A482XBN2 (UBIQUITIN_CONJUGAT_2 domain-containing protein); A0A482XDF5 (UBIQUITIN_CONJUGAT_2 domain-containing protein); UBC13 (Ubiquitin conjugating enzyme E2); A0A482XEM2 (Uncharacterized protein); A0A482XGH4 (RING-type domain-containing protein); A0A482XHF9 (UBIQUITIN_CONJUGAT_2 domain-containing protein); A0A482XIF2 (UBIQUITIN_CONJUGAT_2 domain-containing protein); A0A482XIM0 (UBIQUITIN_CONJUGAT_2 domain-containing protein); A0A482XKN3 (Uncharacterized protein); A0A482XL46 (USP8_interact domain-containing protein); A0A482XNU4 (Uncharacterized protein); A0A482XPA4 (Uncharacterized protein); A0A482XQ94 (Ubiquitin thioesterase); A0A482XQN6 (UBIQUITIN_CONJUGAT_2 domain-containing protein); A0A482XS33 (SP-RING-type domain-containing protein); A0A482XSU8 (Uncharacterized protein); A0A482XUB3 (HECT domain-containing protein) -> Mixed, incl. Ubiquitin conjugating enzyme activity, and Ubiquitin conjugating enzyme binding
